Arginine biosynthesis - Pseudalkalibacillus nanhaiensis
KEGG pathway pnh00220
Organism: Pseudalkalibacillus nanhaiensis (Prokaryotes > Bacteria > Bacilli > Pseudalkalibacillus)
Genes are placed on KEGG's reference pathway by orthology. The organism may not use every step.
Only part of this genome's gene assignments is listed here.
Class: Metabolism > Amino acid metabolism

Ornithine-ammonia cycle (module M00978, partly present):
1) Ammonia => L-Glutamine. ATP + L-Glutamate + Ammonia <=> ADP + Orthophosphate + L-Glutamine (R00253, EC 6.3.1.2). Catalysed by glutamine synthetase: glnA (V1497_08790).
2) L-Glutamine => Carbamoyl phosphate. 2 ATP + L-Glutamine + HCO3- + H2O <=> 2 ADP + Orthophosphate + L-Glutamate + Carbamoyl phosphate (R00575, EC 6.3.5.5). Catalysed by carbamoyl-phosphate synthase large subunit: carB (V1497_07940).
3) Carbamoyl phosphate => L-Citrulline. Carbamoyl phosphate + L-Ornithine <=> Orthophosphate + L-Citrulline (R01398, EC 2.1.3.3). Catalysed by ornithine carbamoyltransferase: argF (V1497_05580).
4) L-Citrulline => N-(L-Arginino)succinate. Reaction R01954.
5) N-(L-Arginino)succinate => L-Arginine. N-(L-Arginino)succinate <=> Fumarate + L-Arginine (R01086, EC 4.3.2.1). Catalysed by argininosuccinate lyase: argH (V1497_01170), argH (V1497_16940).
6) L-Arginine => CO2 + Ammonia. Reaction R13308.

Further reactions:
* L-Arginine => L-Ornithine + Urea. L-Arginine + H2O <=> L-Ornithine + Urea (R00551, EC 3.5.3.1). Catalysed by arginase: rocF (V1497_01040).
* L-Glutamine => Ammonia. L-Glutamine + H2O <=> L-Glutamate + Ammonia (R00256, EC 3.5.1.2, 6.3.5.5). Catalysed by glutaminase: glsA (V1497_05840), glsA (V1497_07550); carbamoyl-phosphate synthase large subunit: carB; phosphoribosylformylglycinamidine synthase subunit PurQ / glutaminase: purQ (V1497_01855).
